CTP biosynthesis via de novo pathway in Halorubrum salinarum

Class: Pyrimidine metabolism. Proteins placed by automatic annotation (unreviewed entries).

Sub-pathway: UDP from UMP (UMPK route)
Step 1 of 1: UMP kinase (EC 2.7.4.22). Genes: pyrH (HPS36_08550, A0A7D4D3Q3)
  UMP + ATP = UDP + ADP [RHEA:24400]

Sub-pathway: CTP from UDP
Step 2 of 2: CTP synthase (glutamine hydrolyzing) (EC 6.3.4.2). Genes: pyrG (HPS36_07710, A0A7D4BRT2)
  UTP + L-glutamine + ATP + H2O = CTP + L-glutamate + ADP + phosphate + 2 H(+) [RHEA:26426]
  L-glutamine + H2O = L-glutamate + NH4(+) [RHEA:15889]
  UTP + NH4(+) + ATP = CTP + ADP + phosphate + 2 H(+) [RHEA:16597]
